Organism: Zea mays M37W
Source: MaizeGDB_E2P2_M37W E2P2 pathway table (computationally predicted pathway/genome database)

Steps:
1. (3S)-2,3-epoxy-2,3-dihydrosqualene => β-amyrin (EC 5.4.99.39)
   enzyme: beta-amyrin synthase, encoded by Zm00032ab031040, Zm00032ab207390
2. β-amyrin + a reduced two electron carrier + dioxygen => 24-hydroxy-β-amyrin + an oxidized electron carrier + H2O (EC 1.14.99.43)
   no enzyme is linked to this step in the database
3. H+ + 24-hydroxy-β-amyrin + NADPH + dioxygen => soyasapogenol B + NADP+ + H2O (EC 1.14.13)
   no enzyme is linked to this step in the database
4. H+ + β-amyrin + NADPH + dioxygen => sophoradiol + NADP+ + H2O (EC 1.14.13)
   no enzyme is linked to this step in the database
   follows step 1
5. sophoradiol + a reduced two electron carrier + dioxygen => soyasapogenol B + an oxidized electron carrier + H2O (EC 1.14.99.43)
   no enzyme is linked to this step in the database
6. UDP-α-D-glucuronate + soyasapogenol B => H+ + UDP + soyasapogenol B-3-O-β-glucuronide (EC 2.4.1.262)
   no enzyme is linked to this step in the database
   follows step 3
7. UDP-α-D-galactose + soyasapogenol B-3-O-β-glucuronide => H+ + UDP + soyasaponin III (EC 2.4.1.272)
   no enzyme is linked to this step in the database
8. UDP-β-L-rhamnose + soyasaponin III => H+ + UDP + soyasaponin I (EC 2.4.1.273)
   enzyme: soyasaponin III rhamnosyltransferase, encoded by Zm00032ab053400, Zm00032ab109010, Zm00032ab111160, Zm00032ab150790, Zm00032ab150800, Zm00032ab150810

Genes (8): Zm00032ab031040, Zm00032ab207390, Zm00032ab053400, Zm00032ab109010, Zm00032ab111160, Zm00032ab150790, Zm00032ab150800, Zm00032ab150810

The pathway described above is: soybean saponin I biosynthesis

Identifier: PWY-5203
Pathway class: Triterpenoid Biosynthesis
Linked pathways: (3S)-2,3-epoxy-2,3-dihydrosqualene -> α-amyrin biosynthesis -> lupeol biosynthesis -> epoxysqualene biosynthesis
Evidence in the reference record: computational

Summary (from the reference record of this pathway):
General background: Saponins are glycosides of triterpenoid (this pathway) or steroidal aglycones (phytosterol biosynthesis (plants)) with a varying number of sugar side chains. Saponins are especially enriched in plant epidermal cells forming a protective surfactant that forms a soapy froth when mixed with water [PMID 12188349]. Found among a wide variety of plants legumes constitute a major source of saponins [PMID 12644640]. The saponins isolated from soybean and other legumes, also referred to as soyasaponins, are derived from triterpenoid aglycones such as soyasapogenol A, B, E, medicagenic acid, hederagenin and bayogenin which have been identified through metabolic profiling [PMID 11830145]. Saponins possess a number of biological activities that have been intensively investigated over the last few decades. Extracts of plants rich on saponins have been demonstrated to have allelopathic, antiflammatory, hemolytic, cholesterol lowering [PMID 10540988] and anticancer properties [PMID 15134504] but are also known to reduce the digestibility in ruminants [PMID 8726748] [PMID 10552705] and to be generally toxic to cold blooded animals and insects. The diversity in conjugation of saponins increases the biological activity of those compounds compared to their aglycone (sapogenin) complements [PMID 11344312]. In addition, saponin has been successfully tested as a cleaning agent for remediation of heavy metal contaminated soils [PMID 12365835]. However, the physiological significance of saponins in plants remains poorly understood and requires further research. About the pathway: The first committed step in the biosynthesis of triterpenoid saponins is the cyclization of 2,3-oxidosqualene, a common intermediate in the biosynthesis of terpenoids that marks both a branching point for phytosterols and triterpenoid biosyntheses [PMID 11510484] and primary (sterols) and secondary (triterpenoids) metabolism [PMID 9746369]. The reaction is carried out by a specific oxidosqualene cyclase (OSC), i.e. β-amyrin synthase (bAS) that catalyzes the formation of β-amyrin and is inducible upon treatment with methyljasmonate [PMID 12721381]. β-amyrin is the central compound that represents another branch point in the saponin biosynthesis and can be converted into at least five different triterpenoid aglycones in legumes [PMID 12492844].The cyclization of 2,3-oxidosqualene can generate more than 80 different skeleton types leading to tetra- and pentacyclic compounds via multiple (8-10) asymmetric centres in one single enzymatic step [PMID 14751299]. That clearly indicates the high stereospecificity of the enzyme involved in a series of intermediate reactions which mechanism has been thoroughly investigated [PMID 9746369]. The further decoration of β-amyrin towards the synthesis of soyasaponins involves hydroxylation and glycosylation reactions. In analogy to a series of similar oxidative reactions involved in the biosynthesis of brassinosteroids (brassinosteroid biosynthesis I, brassinosteroid biosynthesis II) the involvement of cytochrome P450 dependent monooxygenases have been expected for the formation of soysaponin [PMID 12644640] [PMID 14751299]. Just recently the characterization of a 24-hydroxylase being able to hydroxylate both β-amyrin to form olean-12-ene-3beta,24-diol and sophoradiol to generate soyasapogenol B has been reported [PMID 16478469]. The other steps of the pathway (C-22-hydroxylation) leading to soyasapogenol and/or relevant intermediates are also anticipated to be carried out by cytochrome P450's. The remaining reaction of the pathway concerns the attachment of glucuronic acid to the sapogenin leading to the formation of soyasapogenol B-3-O-β-glucuronide, the first step in a series of glycosylations that have not yet been experimentally distinguished. The catalyzing enzyme UDP-glucuronic acid:soyasapogenol glucuronosyltransferase (UGASGT) has been isolated from Glycine max and remains so far the only characterized glycosylation enzyme in the saponin biosynthesis [PMID 12172845].
